Redox homeostasis > thiol-based redox regulation > peroxiredoxin activities > type-2 peroxiredoxin (PrxII)
Cucumis sativus, MapMan bin assignment (MapMan store resource 536)

Identifier: 10.4.2.4
Parent bin: Redox homeostasis > thiol-based redox regulation > peroxiredoxin activities

Genes assigned to this bin (3):
- csav3_1g045760
- csav3_3g036750
- csav3_6g015110
